# NPY
Organism: Sus scrofa
Protein name: Pro-neuropeptide Y (Fragment)

Receptors in cell-cell communication lists:
GPR83: listed by ConnectomeDB2025; inferred from the human pair; PMID 17240481
NPFFR2: listed by ConnectomeDB2025; inferred from the human pair; PMID 11325787
NPY1R (Neuropeptide Y receptor type 1): listed by ConnectomeDB2025; inferred from the human pair; PMID 15966750, 35165283
NPY2R (Neuropeptide Y receptor type 2): listed by ConnectomeDB2025; inferred from the human pair; PMID 15966750, 7559383, 7592910, 8632753
NPY4R: listed by ConnectomeDB2025; inferred from the human pair; PMID 15966750, 7592911
NPY5R (Neuropeptide Y receptor type 5): listed by ConnectomeDB2025; inferred from the human pair; PMID 15966750, 8824284
PRLHR: listed by ConnectomeDB2025; inferred from the human pair; PMID 15885496